Lipopolysaccharide Biosynthesis / Recycling in Bifidobacterium bombi DSM 19703
Subsystem of EMBL GEMs Bifidobacterium bombi DSM 19703, a genome-scale metabolic model of Bifidobacterium bombi DSM 19703. It holds 4 reactions.
The model file names no subsystems; reactions are grouped by the subsystem or pathway that their identifiers have in BiGG, VMH, KEGG or MetaCyc, so a group may be only a fragment of its pathway.

reaction | equation | compartment | EC | gene rule | PMID
Galactosyltransferase LPS O antigen biosynthesis | Undecaprenyl phosphate + UDPgalactose → UMP + Undecaprenyl-diphosphate-galactose | cytosol | - | - | -
Rhamnosyl transferase LPS O antigen biosynthesis | DTDP-L-rhamnose + Undecaprenyl-diphosphate-galactose → DTDP + H+ + Undecaprenyl-diphosphate-galactose-rhamnose | cytosol | - | - | -
Mannosyl transferase LPS O antigen biosynthesis | GDP-D-mannose + Undecaprenyl-diphosphate-galactose-rhamnose → GDP + H+ + Undecaprenyl-diphosphate-galactose-rhamnose-mannose | cytosol | - | - | -
Abequosyl transferase LPS O antigen biosynthesis | Undecaprenyl-diphosphate-galactose-rhamnose-mannose + CDP-abequose → CDP + H+ + Undecaprenyl diphosphate galactose-rhamnose-mannose-abequose | cytosol | - | - | -